# Glycerolipid metabolism - Lysinibacillus macroides
KEGG pathway lmac00561
Organism: Lysinibacillus macroides (Prokaryotes > Bacteria > Bacilli > Lysinibacillus)
Derived from the reference map by orthology, which does not show that the pathway is active here.
Class: Metabolism > Lipid metabolism

## Reactions
* 1-Acyl-sn-glycerol 3-phosphate => Phosphatidate. Phosphatidate + CoA <=> 1-Acyl-sn-glycerol 3-phosphate + Acyl-CoA (R02241, EC 2.3.1.51). Catalysed by 1-acyl-sn-glycerol-3-phosphate acyltransferase: I6G82_12910, I6G82_21285.
* Glycerol => sn-Glycerol 3-phosphate. ATP + Glycerol <=> ADP + sn-Glycerol 3-phosphate (R00847, EC 2.7.1.30). Catalysed by glycerol kinase: glpK (I6G82_12810).
* Acyl phosphate + sn-Glycerol 3-phosphate => 1-Acyl-sn-glycerol 3-phosphate. Acyl phosphate + sn-Glycerol 3-phosphate <=> 1-Acyl-sn-glycerol 3-phosphate + Orthophosphate (R12241, EC 2.3.1.275). Catalysed by acyl phosphate:glycerol-3-phosphate acyltransferase: plsY (I6G82_07980), I6G82_16520.
* 1,2-Diacyl-sn-glycerol => Phosphatidate. ATP + 1,2-Diacyl-sn-glycerol <=> ADP + Phosphatidate (R02240, EC 2.7.1.107). Catalysed by diacylglycerol kinase (ATP): I6G82_22525.
* Diglucosyldiacylglycerol => Glycerophosphoglycoglycerolipid. Phosphatidylglycerol + Diglucosyldiacylglycerol <=> 1,2-Diacyl-sn-glycerol + Glycerophosphoglycoglycerolipid (R05081, EC 2.7.8.20). Catalysed by lipoteichoic acid synthase: I6G82_05080.
* alpha-Kojibiosyldiacylglycerol => Glycerophosphoglycoglycerolipid. Phosphatidylglycerol + alpha-Kojibiosyldiacylglycerol <=> 1,2-Diacyl-sn-glycerol + Glycerophosphoglycoglycerolipid (R10849, EC 2.7.8.20). Catalysed by lipoteichoic acid synthase: I6G82_05080.
* D-Glyceraldehyde <=> D-Glycerate. D-Glyceraldehyde + NAD+ + H2O <=> D-Glycerate + NADH + H+ (R01752, EC 1.2.1.3). Catalysed by aldehyde dehydrogenase (NAD+): I6G82_17905.
* D-Glycerate => 2-Phospho-D-glycerate. D-Glycerate + ATP <=> 2-Phospho-D-glycerate + ADP (R08572, EC 2.7.1.165). Catalysed by glycerate 2-kinase: I6G82_17285.
* Acyl-[acyl-carrier protein] => Acyl phosphate. Acyl-[acyl-carrier protein] + Orthophosphate <=> Acyl phosphate + Acyl-carrier protein (R12240, EC 2.3.1.274). Catalysed by phosphate acyltransferase: plsX (I6G82_13515).
